Xylene degradation - Bordetella bronchiseptica S798
KEGG pathway bbx00622
Organism: Bordetella bronchiseptica S798 (Prokaryotes > Bacteria > Betaproteobacteria > Bordetella)
Projected from a reference pathway through KEGG orthologs, so not all of it need apply to this organism.
Class: Metabolism > Xenobiotics biodegradation and metabolism

## Reactions
  4-Methylcatechol => 2-Hydroxy-5-methyl-cis,cis-muconic semialdehyde. 4-Methylcatechol + Oxygen <=> 2-Hydroxy-5-methyl-cis,cis-muconic semialdehyde (R05295, EC 1.13.11.2). Catalysed by catechol 2,3-dioxygenase: BBS798_4547.
  2-Hydroxy-5-methyl-cis,cis-muconate <=> 2-Oxo-5-methyl-cis-muconate (R05389, EC 5.3.2.6). Catalysed by 4-oxalocrotonate tautomerase: BBS798_0250, BBS798_3197.
  2-Hydroxy-5-methyl-cis,cis-muconic semialdehyde => 2-Hydroxy-cis-hex-2,4-dienoate. 2-Hydroxy-5-methyl-cis,cis-muconic semialdehyde + H2O <=> Formate + 2-Hydroxy-cis-hex-2,4-dienoate (R05865, EC 3.7.1.9). Catalysed by 2-hydroxymuconate-semialdehyde hydrolase: BBS798_2549, BBS798_3919.
  Toluate => cis-1,2-Dihydroxy-4-methylcyclohexa-3,5-diene-1-carboxylate. Toluate + Oxygen + NADH + H+ <=> cis-1,2-Dihydroxy-4-methylcyclohexa-3,5-diene-1-carboxylate + NAD+ (R05290, EC 1.14.12.-). Catalysed by benzoate/toluate 1,2-dioxygenase reductase component: BBS798_0705.
  o-Toluate => 1,2-Dihydroxy-6-methylcyclohexa-3,5-dienecarboxylate. o-Toluate + Oxygen + NADH + H+ <=> 1,2-Dihydroxy-6-methylcyclohexa-3,5-dienecarboxylate + NAD+ (R05428, EC 1.14.12.-). Catalysed by benzoate/toluate 1,2-dioxygenase reductase component: BBS798_0705.
  m-Methylbenzoate => 1,6-Dihydroxy-5-methylcyclohexa-2,4-dienecarboxylate. m-Methylbenzoate + NADH + Oxygen + H+ <=> 1,6-Dihydroxy-5-methylcyclohexa-2,4-dienecarboxylate + NAD+ (R05665, EC 1.14.12.-). Catalysed by benzoate/toluate 1,2-dioxygenase reductase component: BBS798_0705.
  Toluate => cis-1,2-Dihydroxy-4-methylcyclohexa-3,5-diene-1-carboxylate. Toluate + Oxygen + NADPH + H+ <=> cis-1,2-Dihydroxy-4-methylcyclohexa-3,5-diene-1-carboxylate + NADP+ (R05291, EC 1.14.12.-). Catalysed by benzoate/toluate 1,2-dioxygenase reductase component: BBS798_0705.
  2,3-Dihydroxytoluene => 2-Hydroxy-6-keto-2,4-heptadienoate. 2,3-Dihydroxytoluene + Oxygen <=> 2-Hydroxy-6-keto-2,4-heptadienoate (R04089, EC 1.13.11.2). Catalysed by catechol 2,3-dioxygenase: BBS798_4547.
